RNA processing > spliceosome-mediated pre-mRNA splicing > U2-type major spliceosome > U1/U2/U4/U5 snRNP-associated Sm accessory RNP complex > component *(Sm-F)
Solanum tuberosum, MapMan bin assignment (Mercator4 v7, UniTato)

Identifier: 15.1.1.6.6
Parent bin: RNA processing > spliceosome-mediated pre-mRNA splicing > U2-type major spliceosome > U1/U2/U4/U5 snRNP-associated Sm accessory RNP complex

Genes assigned to this bin (1):
- Soltu.DM.10G025970
